Clusters of the STRING functional association network
Organism: Rosa chinensis
Each line gives the genes, then the name.

A0A2P6P248, A0A2P6PAY1, A0A2P6PII7, A0A2P6PMR1, A0A2P6QFD4, A0A2P6R047, A0A2P6RQI3 -> Mixed, incl. Domain in the N-terminus of transcription elongation factor S-II (and elsewhere), and Protein BREVIS RADIX-like
A0A2P6PZH7, A0A2P6QCA0, A0A2P6QET6, A0A2P6R376, A0A2P6RVT4, A0A2P6SMC2 -> Mixed, incl. Protein BRANCHLESS TRICHOME-like, and Sterile alpha motif/pointed domain superfamily
A0A2P6PBC2, A0A2P6PBI9, A0A2P6PRH1, A0A2P6Q821, A0A2P6QRA6, A0A2P6R2Z8, A0A2P6R3J6, A0A2P6R877, A0A2P6RJI0, A0A2P6RJR4, A0A2P6RMZ7, A0A2P6RX47, A0A2P6RY81, A0A2P6RYA3, A0A2P6RYB3, A0A2P6S586, A0A2P6SIJ1, A0A2P6SLC3 -> Mostly uncharacterized, incl. AP-4 complex accessory subunit Tepsin, and OBERON1-like, PHD finger
A0A2P6PBI9, A0A2P6PRH1, A0A2P6QRA6, A0A2P6R877, A0A2P6RJI0, A0A2P6RJR4, A0A2P6RMZ7, A0A2P6RX47, A0A2P6RY81, A0A2P6RYA3, A0A2P6RYB3, A0A2P6S586 -> Mostly uncharacterized, incl. AP-4 complex accessory subunit Tepsin, and Munc13 homology 1
A0A2P6QRA6, A0A2P6R877, A0A2P6RJI0, A0A2P6RX47, A0A2P6RY81, A0A2P6RYA3, A0A2P6RYB3 -> Mixed, incl. AP-4 complex accessory subunit Tepsin, and Munc13 homology 1
A0A2P6PBI9, A0A2P6PRH1, A0A2P6RJR4, A0A2P6RMZ7, A0A2P6S586 -> Mixed, incl. Bromodomain, conserved site, and Stimuli-sensing channels
A0A2P6PBC2, A0A2P6Q821, A0A2P6R2Z8, A0A2P6R3J6, A0A2P6SIJ1, A0A2P6SLC3 -> Mixed, incl. OBERON1-like, PHD finger, and Zinc finger, RING-CH-type
A0A2P6P2Z9, A0A2P6P5A5, A0A2P6PCW7, A0A2P6PPH4, A0A2P6PZ34, A0A2P6PZV3, A0A2P6PZV9, A0A2P6Q332, A0A2P6Q8M8, A0A2P6QLQ9, A0A2P6QY10, A0A2P6QZK7, A0A2P6QZL3, A0A2P6R099, A0A2P6RJ78, A0A2P6RRB8, A0A2P6RTQ9, A0A2P6RX30, A0A2P6RX59, A0A2P6RYD7, A0A2P6RYF4, A0A2P6S2J3 -> Mostly uncharacterized, incl. Chloroplast accumulation movement, and SBP domain
A0A2P6P5A5, A0A2P6PCW7, A0A2P6PPH4, A0A2P6PZV3, A0A2P6PZV9, A0A2P6Q332, A0A2P6Q8M8, A0A2P6QLQ9, A0A2P6QY10, A0A2P6QZK7, A0A2P6QZL3, A0A2P6R099, A0A2P6RTQ9, A0A2P6RX30, A0A2P6RYD7, A0A2P6S2J3 -> Mostly uncharacterized, incl. SBP domain, and Epigenetic maintenance of chromatin in transcription-competent conformation
A0A2P6P5A5, A0A2P6PZV3, A0A2P6Q332, A0A2P6Q8M8, A0A2P6QLQ9, A0A2P6QY10, A0A2P6QZL3, A0A2P6RTQ9, A0A2P6RX30, A0A2P6RYD7, A0A2P6S2J3 -> Mostly uncharacterized, incl. Epigenetic maintenance of chromatin in transcription-competent conformation, and Protein of unknown function DUF3511
A0A2P6P5A5, A0A2P6PZV3, A0A2P6Q8M8, A0A2P6QLQ9, A0A2P6QY10, A0A2P6RTQ9 -> Mixed, incl. Epigenetic maintenance of chromatin in transcription-competent conformation, and WEB family
A0A2P6Q332, A0A2P6QZL3, A0A2P6RX30, A0A2P6RYD7, A0A2P6S2J3 -> Protein of unknown function DUF3511, and NPH3 family
A0A2P6P2A4, A0A2P6P519, A0A2P6PDP4, A0A2P6PSJ7, A0A2P6PW59, A0A2P6Q0J2, A0A2P6Q9Q1, A0A2P6Q9R4, A0A2P6QAA1, A0A2P6QAE0, A0A2P6QF14, A0A2P6RCH6, A0A2P6RH06, A0A2P6RH18, A0A2P6RNP5, A0A2P6S5F0, A0A2P6S837, A0A2P6SAC4, A0A2P6SBE9, A0A2P6SBF0, A0A2P6SBH3 -> Mixed, incl. Exonuclease, RNase T/DNA polymerase III, and Rix1 complex
A0A2P6P2Z9, A0A2P6PZ34, A0A2P6RJ78, A0A2P6RRB8, A0A2P6RX59, A0A2P6RYF4 -> Mixed, incl. Protein BREVIS RADIX-like, and ENT domain
A0A2P6P2G3, A0A2P6P799, A0A2P6Q4H0, A0A2P6QPI3, A0A2P6R381, A0A2P6S1R0 -> Domain of unknown function DUF4005, and Short calmodulin-binding motif containing conserved Ile and Gln residues.
A0A2P6P2A4, A0A2P6P519, A0A2P6PDP4, A0A2P6PW59, A0A2P6Q0J2, A0A2P6Q9Q1, A0A2P6Q9R4, A0A2P6QAA1, A0A2P6RCH6, A0A2P6RH06, A0A2P6RH18, A0A2P6S5F0, A0A2P6S837, A0A2P6SBE9, A0A2P6SBF0, A0A2P6SBH3 -> Mixed, incl. Rix1 complex, and Pre-rRNA-processing protein Ipi1, N-terminal
A0A2P6P2K7, A0A2P6P7F2, A0A2P6PLI9, A0A2P6PLR0, A0A2P6PYT6, A0A2P6Q0H5, A0A2P6Q130, A0A2P6Q154, A0A2P6Q5R3, A0A2P6Q5T6, A0A2P6QSB4, A0A2P6QZ06, A0A2P6QZX3, A0A2P6R073, A0A2P6R4J2, A0A2P6R5S9, A0A2P6R6H1, A0A2P6R853, A0A2P6R8G3, A0A2P6R8H1, A0A2P6RC42, A0A2P6RCF0, A0A2P6RDY1, A0A2P6RI70, A0A2P6RJK1, A0A2P6RJW1, A0A2P6RKI7, A0A2P6RMY2, A0A2P6RN53, A0A2P6RNW7, A0A2P6RQ34, A0A2P6RSX5, A0A2P6S3U8, A0A2P6S6H0, A0A2P6SJX0, A0A2P6SPQ2 -> Mostly uncharacterized, incl. Transcription factor, TCP, and Reticulon
A0A2P6PLI9, A0A2P6PLR0, A0A2P6PYT6, A0A2P6Q154, A0A2P6Q5R3, A0A2P6Q5T6, A0A2P6QZ06, A0A2P6QZX3, A0A2P6R073, A0A2P6R4J2, A0A2P6R5S9, A0A2P6R6H1, A0A2P6R853, A0A2P6R8G3, A0A2P6R8H1, A0A2P6RC42, A0A2P6RCF0, A0A2P6RDY1, A0A2P6RJK1, A0A2P6RJW1, A0A2P6RKI7, A0A2P6RMY2, A0A2P6RNW7, A0A2P6RQ34, A0A2P6S6H0, A0A2P6SJX0 -> Mostly uncharacterized, incl. Transcription factor bHLH95-like, basic helix-loop-helix domain, and Flowering
A0A2P6PLR0, A0A2P6PYT6, A0A2P6Q154, A0A2P6Q5R3, A0A2P6Q5T6, A0A2P6QZ06, A0A2P6QZX3, A0A2P6R073, A0A2P6R4J2, A0A2P6R6H1, A0A2P6R853, A0A2P6R8G3, A0A2P6R8H1, A0A2P6RC42, A0A2P6RDY1, A0A2P6RJK1, A0A2P6RJW1, A0A2P6RMY2, A0A2P6RNW7, A0A2P6S6H0 -> Mostly uncharacterized, incl. Transcription factor bHLH95-like, basic helix-loop-helix domain, and FR47-like protein
A0A2P6PLR0, A0A2P6PYT6, A0A2P6Q154, A0A2P6Q5R3, A0A2P6QZ06, A0A2P6QZX3, A0A2P6R073, A0A2P6R6H1, A0A2P6R8G3, A0A2P6RC42, A0A2P6RDY1, A0A2P6RJK1, A0A2P6RMY2, A0A2P6RNW7, A0A2P6S6H0 -> Mostly uncharacterized, incl. FR47-like protein, and CYC/TB1, R domain
A0A2P6PYT6, A0A2P6Q154, A0A2P6QZ06, A0A2P6QZX3, A0A2P6R073, A0A2P6R8G3, A0A2P6RC42, A0A2P6RDY1, A0A2P6RMY2, A0A2P6S6H0 -> Mixed, incl. FR47-like protein, and Protein of unknown function DUF1639
A0A2P6PYT6, A0A2P6QZX3, A0A2P6R073, A0A2P6RMY2, A0A2P6S6H0 -> Mixed, incl. SRC2/BAP, C2 domain, and Synthesis of PIPs at the plasma membrane
A0A2P6PLR0, A0A2P6Q5R3, A0A2P6R6H1, A0A2P6RJK1, A0A2P6RNW7 -> Mixed, incl. CYC/TB1, R domain, and Cadmium ion transport
A0A2P6Q5T6, A0A2P6R4J2, A0A2P6R853, A0A2P6R8H1, A0A2P6RJW1 -> Mixed, incl. DNA-binding domain, and Molecular chaperone regulator BAG
A0A2P6P2A4, A0A2P6P519, A0A2P6PDP4, A0A2P6Q0J2, A0A2P6Q9Q1, A0A2P6Q9R4, A0A2P6RCH6, A0A2P6S5F0, A0A2P6SBE9, A0A2P6SBF0, A0A2P6SBH3 -> Mixed, incl. Rix1 complex, and Pre-rRNA-processing protein Ipi1, N-terminal
A0A2P6P2K7, A0A2P6P7F2, A0A2P6Q130, A0A2P6QSB4, A0A2P6RSX5, A0A2P6S3U8 -> Transcription factor, TCP, and Wax synthase
A0A2P6P2A4, A0A2P6PDP4, A0A2P6Q0J2, A0A2P6Q9R4, A0A2P6RCH6, A0A2P6SBE9 -> Mixed, incl. Integral membrane protein DUF92, and Polyribonucleotide 5-hydroxyl-kinase Clp1/Grc3
A0A2P6P1R7, A0A2P6PA07, A0A2P6R097, A0A2P6R3S6, A0A2P6RJP3, A0A2P6RKT4, A0A2P6RL26, A0A2P6RYW2, A0A2P6S0U9, A0A2P6SII1, A0A2P6SIR3, A0A2P6SL17 -> TIFY/JAZ family, and Transcription factor AIB/MYC-like
A0A2P6P1R7, A0A2P6PA07, A0A2P6R097, A0A2P6R3S6, A0A2P6RJP3, A0A2P6RYW2, A0A2P6SIR3 -> CO/COL/TOC1, conserved site, and Transcription factor AIB/MYC-like
A0A2P6P2A2, A0A2P6P3J2, A0A2P6P6D3, A0A2P6PRY3, A0A2P6PTI1, A0A2P6PU84, A0A2P6Q1G1, A0A2P6Q2Y0, A0A2P6Q336, A0A2P6QB04, A0A2P6QFW7, A0A2P6QRH6, A0A2P6QTJ0, A0A2P6R0C4, A0A2P6R0D4, A0A2P6R3B4, A0A2P6R6J5, A0A2P6R7G1, A0A2P6R874, A0A2P6RDQ6, A0A2P6RFL8, A0A2P6RI77, A0A2P6RPX7, A0A2P6S2L7, A0A2P6S5V9, A0A2P6S8E0, A0A2P6SAU9, A0A2P6SG61, A0A2P6SI04, A0A2P6SIQ9, A0A2P6SJJ7, A0A2P6SL03, A0A2P6SL11, A0A2P6SNN4, A0A2P6SNP0, A0A2P6SNY8 -> Mostly uncharacterized, incl. Rubber elongation factor, and Myb/SANT-like domain
A0A2P6P2A2, A0A2P6P3J2, A0A2P6PRY3, A0A2P6PTI1, A0A2P6PU84, A0A2P6Q1G1, A0A2P6Q2Y0, A0A2P6Q336, A0A2P6QFW7, A0A2P6QRH6, A0A2P6R0C4, A0A2P6R0D4, A0A2P6R3B4, A0A2P6RDQ6, A0A2P6RI77, A0A2P6S2L7, A0A2P6S5V9, A0A2P6S8E0, A0A2P6SAU9, A0A2P6SG61, A0A2P6SI04, A0A2P6SJJ7, A0A2P6SL03, A0A2P6SNN4, A0A2P6SNP0, A0A2P6SNY8 -> Mostly uncharacterized, incl. Rubber elongation factor, and Myb/SANT-like domain
A0A2P6P2A2, A0A2P6PU84, A0A2P6Q2Y0, A0A2P6Q336, A0A2P6RI77, A0A2P6S2L7, A0A2P6S5V9, A0A2P6S8E0, A0A2P6SNN4, A0A2P6SNP0 -> Mixed, incl. Cilium, and Membrane-associated kinase regulator 2/5
A0A2P6P2A2, A0A2P6Q2Y0, A0A2P6Q336, A0A2P6RI77, A0A2P6S2L7 -> Mixed, incl. PLD-regulated protein1-like, and Myosin-binding protein
A0A2P6PRY3, A0A2P6Q1G1, A0A2P6QFW7, A0A2P6R0C4, A0A2P6R0D4, A0A2P6R3B4, A0A2P6RDQ6, A0A2P6SG61, A0A2P6SI04, A0A2P6SNY8 -> Mixed, incl. Rubber elongation factor, and Phytolongin
A0A2P6QFW7, A0A2P6R0D4, A0A2P6RDQ6, A0A2P6SG61, A0A2P6SNY8 -> Mixed, incl. Phytolongin, and AtC3H46-like, RNA recognition motif
A0A2P6QB04, A0A2P6QTJ0, A0A2P6R7G1, A0A2P6R874, A0A2P6RFL8, A0A2P6SIQ9 -> Mixed, incl. SUMOylation of SUMOylation proteins, and Protein serine/threonine/tyrosine kinase activity
A0A2P6P380, A0A2P6Q5B2, A0A2P6QZ04, A0A2P6R6A8, A0A2P6RSS3, A0A2P6RUH9, A0A2P6SIC3 -> Mixed, incl. Putative transcription factor GTE, bromodomain, and Regulation of cell size
A0A2P6P1I7, A0A2P6PAR1, A0A2P6PAR6, A0A2P6PAS3, A0A2P6Q300, A0A2P6Q3G8, A0A2P6Q3L2, A0A2P6Q445, A0A2P6QN11, A0A2P6QSY0, A0A2P6QZR7, A0A2P6QZS2, A0A2P6R1J0, A0A2P6RMZ4, A0A2P6SB86, A0A2P6SCF5, A0A2P6SCF7, A0A2P6SMX8 -> Mostly uncharacterized, incl. Histone H3-K9 dimethylation, and Domain of unknown function DUF4408
A0A2P6P1I7, A0A2P6PAR1, A0A2P6PAR6, A0A2P6PAS3, A0A2P6Q445, A0A2P6QN11, A0A2P6QSY0, A0A2P6R1J0, A0A2P6RMZ4, A0A2P6SB86, A0A2P6SCF5, A0A2P6SMX8 -> Mostly uncharacterized, incl. Domain of unknown function DUF4408, and Domain of unknown function DUF1771
A0A2P6P1I7, A0A2P6Q445, A0A2P6QSY0, A0A2P6R1J0, A0A2P6RMZ4, A0A2P6SMX8 -> Mixed, incl. Domain of unknown function DUF4408, and Domain of unknown function DUF1771
